One subsystem of AGORA2 Flavobacterium cheniae CGMCC 16844, a genome-scale metabolic model of Flavobacterium cheniae CGMCC 16844, version 2.01: 19 reactions and 6 genes.

1. Chorismate pyruvate lyase, EC 4.1.3.40
   chorismate => 4-hydroxybenzoate + Pyruvate  (cytosol)
   Genes: Flavobacterium_cheniae_CGMCC_16844__.RAST.CDS.1107
   MetaNetX MNXR1161

2. Hydroxybenzoate octaprenyltransferase, EC 2.5.1.39
   4-hydroxybenzoate + all-trans-Octaprenyl diphosphate => 3-Octaprenyl-4-hydroxybenzoate + Diphosphate  (cytosol)
   MetaNetX MNXR55621

3. Octaprenyl-hydroxybenzoate decarboxylase, EC 4.1.1.-
   3-Octaprenyl-4-hydroxybenzoate + proton => 2-Octaprenylphenol + Carbon dioxide  (cytosol)
   MetaNetX MNXR3978

4. 2-Octaprenylphenol hydroxylase (anaerobic)
   2-Octaprenylphenol + 2 ATP + 3 Water + Nicotinamide adenine dinucleotide => 2-Octaprenyl-6-hydroxyphenol + 2 ADP + 3 proton + Nicotinamide adenine dinucleotide - reduced + 2 hydrogenphosphate  (cytosol)
   MetaNetX MNXR3981

5. 2-octaprenyl-6-hydroxyphenol methylase, EC 2.1.1.222, 2.1.1.64
   2-Octaprenyl-6-hydroxyphenol + S-Adenosyl-L-methionine => 2-Octaprenyl-6-methoxyphenol + S-Adenosyl-L-homocysteine + proton  (cytosol)
   MetaNetX MNXR3953

6. 2-octaprenyl-6-methoxyphenol hydroxylase (anaerobic), EC 1.14.13.-
   2-Octaprenyl-6-methoxyphenol + 2 ATP + 3 Water + Nicotinamide adenine dinucleotide => 2-Octaprenyl-6-methoxy-1,4-benzoquinol + 2 ADP + 3 proton + Nicotinamide adenine dinucleotide - reduced + 2 hydrogenphosphate  (cytosol)

7. 2-Octaprenyl-6-methoxy-benzoquinol methylase, EC 2.1.1.201
   2-Octaprenyl-6-methoxy-1,4-benzoquinol + S-Adenosyl-L-methionine => 2-Octaprenyl-3-methyl-6-methoxy- 1,4-benzoquinol + S-Adenosyl-L-homocysteine + proton  (cytosol)
   MetaNetX MNXR69584

8. 2-Octaprenyl-3-methyl-6-methoxy-1,4-benzoquinol hydroxylase (anaerobic), EC 1.14.13.-
   2-Octaprenyl-3-methyl-6-methoxy- 1,4-benzoquinol + 2 ATP + 3 Water + Nicotinamide adenine dinucleotide => 2-Octaprenyl-3-methyl-5-hydroxy-6-methoxy-1,4-benzoquinol + 2 ADP + 3 proton + Nicotinamide adenine dinucleotide - reduced + 2 hydrogenphosphate  (cytosol)
   MetaNetX MNXR69587

9. 3-Dimethylubiquinonol 3-methyltransferase, EC 2.1.1.64
   2-Octaprenyl-3-methyl-5-hydroxy-6-methoxy-1,4-benzoquinol + S-Adenosyl-L-methionine => S-Adenosyl-L-homocysteine + proton + Ubiquinol-8  (cytosol)
   MetaNetX MNXR1632

10. S-adenosylmethione:2-demthylmenaquinone methyltransferase (menaquinone 7), reversed, EC 2.1.1.163
   S-Adenosyl-L-homocysteine + proton + Menaquinone 7 => 2-Demethylmenaquinone 7 + S-Adenosyl-L-methionine  (cytosol)
   MetaNetX MNXR81103

11. 1,4-dihydroxy-2-naphthoate polyprenyltransferase, EC 2.5.1.74
   2-Demethylmenaquinone 7 + Carbon dioxide + Nicotinamide adenine dinucleotide - reduced + Diphosphate => 1,4-Dihydroxy-2-naphthoate + all-trans-Heptaprenyl diphosphate + Nicotinamide adenine dinucleotide  (cytosol)
   MetaNetX MNXR79883

12. 1,4-dihydroxy-2-naphthoate octaprenyltransferase, EC 2.5.1.74
   1,4-Dihydroxy-2-naphthoate + proton + all-trans-Octaprenyl diphosphate => 2-Demethylmenaquinol 8 + Carbon dioxide + Diphosphate  (cytosol)
   MetaNetX MNXR55224

13. S-adenosylmethione:2-demthylmenaquinole methyltransferase (menaquinone 8), EC 2.1.1.163
   2-Demethylmenaquinol 8 + S-Adenosyl-L-methionine => S-Adenosyl-L-homocysteine + proton + Menaquinol 8  (cytosol)
   MetaNetX MNXR710

14. isochorismate synthase, EC 5.4.99.6
   chorismate <=> Isochorismate  (cytosol)
   Genes: Flavobacterium_cheniae_CGMCC_16844__.RAST.CDS.1058 or Flavobacterium_cheniae_CGMCC_16844__.RAST.CDS.1058
   MetaNetX MNXR3070

15. 2-succinyl-5-enolpyruvyl-6-hydroxy-3-cyclohexene-1-carboxylic-acid synthase, EC 2.2.1.9
   2-Oxoglutarate + proton + Isochorismate => 2-Succinyl-5-enolpyruvyl-6-hydroxy-3-cyclohexene-1-carboxylate + Carbon dioxide  (cytosol)
   Genes: Flavobacterium_cheniae_CGMCC_16844__.RAST.CDS.2255
   MetaNetX MNXR57284

16. O-succinylbenzoate-CoA synthase, EC 4.2.1.-
   2-Succinyl-6-hydroxy-2,4-cyclohexadiene-1-carboxylate => Water + o-Succinylbenzoate  (cytosol)
   Genes: Flavobacterium_cheniae_CGMCC_16844__.RAST.CDS.1118
   MetaNetX MNXR4945

17. o-succinylbenzoate-CoA ligase, EC 6.2.1.26
   ATP + Coenzyme A + o-Succinylbenzoate => AMP + Diphosphate + O-Succinylbenzoyl-CoA  (cytosol)
   Genes: Flavobacterium_cheniae_CGMCC_16844__.RAST.CDS.238
   MetaNetX MNXR4944

18. 1,4-dihydroxy-2-naphthoyl-CoA synthase
   proton + O-Succinylbenzoyl-CoA => 1,4-Dihydroxy-2-naphthoyl-CoA + Water  (cytosol)
   Genes: Flavobacterium_cheniae_CGMCC_16844__.RAST.CDS.1127

19. naphthoate synthase, EC 4.1.3.36
   O-Succinylbenzoyl-CoA => Coenzyme A + 1,4-Dihydroxy-2-naphthoate  (cytosol)
   Genes: Flavobacterium_cheniae_CGMCC_16844__.RAST.CDS.1127
   MetaNetX MNXR3857

Genes: Flavobacterium_cheniae_CGMCC_16844__.RAST.CDS.1107, Flavobacterium_cheniae_CGMCC_16844__.RAST.CDS.1127, Flavobacterium_cheniae_CGMCC_16844__.RAST.CDS.1058, Flavobacterium_cheniae_CGMCC_16844__.RAST.CDS.2255, Flavobacterium_cheniae_CGMCC_16844__.RAST.CDS.238, Flavobacterium_cheniae_CGMCC_16844__.RAST.CDS.1118

Subsystem: Ubiquinone and other terpenoid-quinone biosynthesis